# Bacterial secretion system - Streptococcus macedonicus
KEGG pathway smn03070
Organism: Streptococcus macedonicus (Prokaryotes > Bacteria > Bacilli > Streptococcus)
The steps and any description are KEGG's general ones. This genome's genes are matched to them by orthology.
Class: Environmental Information Processing > Membrane transport

Genes:
  SMA_0148: Preprotein translocase subunit SecE [K03073]
  SMA_1604: Preprotein translocase subunit SecG [K03075]
  secY (SMA_0070): Preprotein translocase SecY subunit [K03076]
  yajC (SMA_0227): Preprotein translocase subunit YajC [K03210]
  oxaA (SMA_1722): Inner membrane protein translocase component YidC, OxaA protein [K03217]
  SMA_2035: Inner membrane protein translocase component YidC, short form OxaI-like [K03217]
  secA (SMA_1802): Protein export cytoplasm protein SecA ATPase RNA helicase [K03070; EC 7.4.2.8]
  ftsY (SMA_1560): Signal recognition particle receptor protein FtsY (=alpha subunit) [K03110]
  ffh (SMA_1006): Signal recognition particle, subunit Ffh SRP54 [K03106; EC 3.6.5.4]
